NAD(+) biosynthesis in Parvularcula mediterranea

Class: Cofactor biosynthesis. Proteins placed by automatic annotation (unreviewed entries).

Sub-pathway: iminoaspartate from L-aspartate (oxidase route)
Step 1 of 1: L-aspartate oxidase (EC 1.4.3.16). Genes: HK107_03250 (A0A7Y3RL40)
  L-aspartate + O2 = iminosuccinate + H2O2 [RHEA:25876]

Sub-pathway: quinolinate from L-kynurenine
Step 2 of 3: kynureninase (EC 3.7.1.3). Genes: HK107_08900 (A0A7Y3RMR1)
  L-kynurenine + H2O = anthranilate + L-alanine + H(+) [RHEA:16813]
  3-hydroxy-L-kynurenine + H2O = 3-hydroxyanthranilate + L-alanine + H(+) [RHEA:25143]

Sub-pathway: quinolinate from iminoaspartate
Step 1 of 1: quinolinate synthase (EC 2.5.1.72). Genes: nadA (HK107_03245, A0A7Y3RKQ9)
  iminosuccinate + dihydroxyacetone phosphate = quinolinate + phosphate + 2 H2O + H(+) [RHEA:25888]

Sub-pathway: nicotinate D-ribonucleotide from quinolinate
Step 1 of 1: nicotinate-nucleotide diphosphorylase (carboxylating) (EC 2.4.2.19). Genes: nadC (HK107_03255, A0A7Y3RJR7)
  nicotinate beta-D-ribonucleotide + CO2 + diphosphate = quinolinate + 5-phospho-alpha-D-ribose 1-diphosphate + 2 H(+) [RHEA:12733]

Sub-pathway: deamido-NAD(+) from nicotinate D-ribonucleotide
Step 1 of 1: nicotinate-nucleotide adenylyltransferase (EC 2.7.7.18). Genes: nadD (HK107_09085, A0A7Y3RLV2)
  nicotinate beta-D-ribonucleotide + ATP + H(+) = deamido-NAD(+) + diphosphate [RHEA:22860]

Sub-pathway: NAD(+) from deamido-NAD(+) (L-Gln route)
Step 1 of 1: NAD(+) synthase (glutamine-hydrolyzing) (EC 6.3.5.1). Genes: nadE (HK107_13555, A0A7Y3RQ75)
  deamido-NAD(+) + L-glutamine + ATP + H2O = L-glutamate + AMP + diphosphate + NAD(+) + H(+) [RHEA:24384]
